Pathway: Tyrosine metabolism - Rhodobacter xanthinilyticus
KEGG pathway rhp00350
Organism: Rhodobacter xanthinilyticus (Prokaryotes > Bacteria > Alphaproteobacteria > Rhodobacter)
Projected from a reference pathway through KEGG orthologs, so not all of it need apply to this organism.
Class: Metabolism > Amino acid metabolism

Reactions
  L-Tyrosine <=> 3-(4-Hydroxyphenyl)pyruvate. L-Tyrosine + 2-Oxoglutarate <=> 3-(4-Hydroxyphenyl)pyruvate + L-Glutamate (R00734, EC 2.6.1.1, 2.6.1.9). Catalysed by aspartate aminotransferase: LPB142_02495, LPB142_05265; aspartate aminotransferase: LPB142_16645; histidinol-phosphate aminotransferase: LPB142_05115, LPB142_15220.
  4-Hydroxyphenylacetate => 3,4-Dihydroxyphenylacetate. 4-Hydroxyphenylacetate + Oxygen + NADH + H+ <=> 3,4-Dihydroxyphenylacetate + NAD+ + H2O (R02698, EC 1.14.14.9). Catalysed by 4-hydroxyphenylacetate 3-monooxygenase: LPB142_07400.
  2,4-Dihydroxyhept-2-enedioate => Succinate semialdehyde. Succinate semialdehyde + Pyruvate <=> 2,4-Dihydroxyhept-2-enedioate (R01647, EC 4.1.2.52). Catalysed by 4-hydroxy-2-oxoheptanedioate aldolase: LPB142_05580.
  Succinate semialdehyde => Succinate. Succinate semialdehyde + NAD+ + H2O <=> Succinate + NADH + H+ (R00713, EC 1.2.1.16). Catalysed by succinate-semialdehyde dehydrogenase / glutarate-semialdehyde dehydrogenase: gabD (LPB142_15115).
  Succinate semialdehyde => Succinate. Succinate semialdehyde + NADP+ + H2O <=> Succinate + NADPH + H+ (R00714, EC 1.2.1.16, 1.2.1.79). Catalysed by succinate-semialdehyde dehydrogenase / glutarate-semialdehyde dehydrogenase: gabD.
  3-Hydroxyphenylacetate => 3,4-Dihydroxyphenylacetate. 3-Hydroxyphenylacetate + Oxygen + NADH + H+ <=> 3,4-Dihydroxyphenylacetate + NAD+ + H2O (R03299, EC 1.14.14.9). Catalysed by 4-hydroxyphenylacetate 3-monooxygenase: LPB142_07400.
  3,4-Dihydroxyphenylethyleneglycol <=> 3,4-Dihydroxymandelaldehyde. 3,4-Dihydroxyphenylethyleneglycol + NAD+ <=> 3,4-Dihydroxymandelaldehyde + NADH + H+ (R04880, EC 1.1.1.1). Catalysed by S-(hydroxymethyl)glutathione dehydrogenase / alcohol dehydrogenase: LPB142_04985.

Compounds on the reference map, across all species
Pyruvate; Succinate; L-Tyrosine; Fumarate; Phenol; Acetoacetate; Succinate semialdehyde; 3,4-Dihydroxy-L-phenylalanine; Tyramine; Hydroquinone; Homogentisate; L-Noradrenaline; 2,5-Dihydroxybenzoate; 4-Hydroxyphenylacetate; L-Adrenaline; 4-Coumarate; Dopaquinone; 4-Maleylacetoacetate; 3,5-Diiodo-L-tyrosine; 4-Fumarylacetoacetate; 3,4-Dihydroxyphenylacetate; 3-(4-Hydroxyphenyl)pyruvate; Maleic acid; L-Dopachrome; Thyroxine; Rosmarinate; Maleylpyruvate; N-Methyltyramine; Triiodothyronine; 3-Fumarylpyruvate; 3-Iodo-L-tyrosine; 2-Oxohept-3-enedioate; 4-Chlorophenylacetate; Dopamine; 4-Hydroxyphenylacetaldehyde; (R)-3-(4-Hydroxyphenyl)lactate; 3,4-Dihydroxyphenylacetaldehyde; 3-(3,4-Dihydroxyphenyl)pyruvate; 5-Carboxy-2-oxohept-3-enedioate; 5,6-Dihydroxyindole-2-carboxylate; 5-Carboxymethyl-2-hydroxymuconate; 3-Amino-3-(4-hydroxyphenyl)propanoate; 2-Hydroxy-5-carboxymethylmuconate semialdehyde; 4-(L-Alanin-3-yl)-2-hydroxy-cis,cis-muconate 6-semialdehyde; 5-(L-Alanin-3-yl)-2-hydroxy-cis,cis-muconate 6-semialdehyde; 4-Hydroxyphenylacetyl-CoA; 2-Hydroxy-3-(4-hydroxyphenyl)propenoate; 3,4-Dihydroxyphenylethyleneglycol; 3,4-Dihydroxymandelaldehyde; 5,6-Dihydroxyindole; Indole-5,6-quinone; 3,4-Dihydroxymandelate; 3-Methoxy-4-hydroxyphenylacetaldehyde; Homovanillate; 3-Methoxy-4-hydroxyphenylglycolaldehyde; 3-Methoxy-4-hydroxymandelate; Gentisate aldehyde; 3-Methoxytyramine; L-Metanephrine; L-Normetanephrine; 3-Hydroxyphenylacetate; 3-Methoxy-4-hydroxyphenylethyleneglycol; 4-Hydroxyphenylacetylglutamic acid; p-Hydroxyphenylacetylglycine; 2-Hydroxyhepta-2,4-dienedioate; 2-Carboxy-2,3-dihydro-5,6-dihydroxyindole; 4-Hydroxyphenylethanol; Salidroside; Stizolobate; Stizolobinate; Hordenine; 2,4-Dihydroxyhept-2-enedioate; 3,4-Dihydroxyphenylpropanoate; Cysteinyldopa; Phaeomelanin; Eumelanin; 5,6-Indolequinone-2-carboxylic acid; (R)-3-(3,4-Dihydroxyphenyl)lactate

Related pathways
  Citrate cycle (TCA cycle); Phenylalanine metabolism; Phenylalanine, tyrosine and tryptophan biosynthesis; Pyruvate metabolism; Butanoate metabolism
